Path2Models BMID000000141929: Novobiocin biosynthesis
Organism: Ixodes scapularis
1 reaction and 2 genes.
The model assigns no subsystems; reactions are grouped by the KEGG pathway of their KEGG reaction, so a group may be only a fragment of its pathway. Arrows are two-way because the pipeline did not curate directions.

1. L-tyrosine:2-oxoglutarate aminotransferase, EC 2.6.1.1, 2.6.1.5, 2.6.1.57, 2.6.1.9
   2-oxoglutarate + L-tyrosine zwitterion <-> 3-(4-hydroxyphenyl)pyruvate + L-glutamate  (intracellular)
   Genes: IscW_ISCW014463 or IscW_ISCW020516
   KEGG R00734

Genes: IscW_ISCW014463, IscW_ISCW020516